UDP-N-acetyl-alpha-D-glucosamine biosynthesis in Methylogaea oryzae

Class: Nucleotide-sugar biosynthesis. Proteins placed by automatic annotation (unreviewed entries).

Sub-pathway: UDP-N-acetyl-alpha-D-glucosamine from N-acetyl-alpha-D-glucosamine 1-phosphate
Step 1 of 1: UDP-N-acetylglucosamine diphosphorylase (EC 2.7.7.23); glucosamine-1-phosphate N-acetyltransferase (EC 2.3.1.157). Genes: glmU (MoryE10_34750, A0A8D5ALI3)
  N-acetyl-alpha-D-glucosamine 1-phosphate + UTP + H(+) = UDP-N-acetyl-alpha-D-glucosamine + diphosphate [RHEA:13509]
  alpha-D-glucosamine 1-phosphate + acetyl-CoA = N-acetyl-alpha-D-glucosamine 1-phosphate + CoA + H(+) [RHEA:13725]
